EMBL GEMs Acinetobacter bouvetii DSM 14964 CIP 107468: Aromatic Acid Breakdown
Organism: Acinetobacter bouvetii DSM 14964 CIP 107468
3 reactions and 4 genes.
The model file names no subsystems; reactions are grouped by the subsystem or pathway that their identifiers have in BiGG, VMH, KEGG or MetaCyc, so a group may be only a fragment of its pathway.

1. HPA permease
   H+ [periplasm] + 3 Hydroxyphenylacetic acid [periplasm] => H+ [cytosol] + 3 Hydroxyphenylacetic acid [cytosol]
   Genes: WP_005010787.1 or WP_005011098.1

2. HPA monooxygenase, EC 1.14.14.9
   H+ + NADH + O2 + 3 Hydroxyphenylacetic acid => H2O + NAD+ + 3-4-Dihydroxyphenylacetate  (cytosol)

3. Phenylacetic acid transport via outer membrane porin
   Phenylacetic acid [extracellular space] <=> Phenylacetic acid [periplasm]
   Genes: WP_005009326.1 or WP_005012181.1

Genes: WP_005010787.1, WP_005011098.1, WP_005009326.1, WP_005012181.1